Lipoprotein biosynthesis (signal peptide cleavage) in Novipirellula herctigrandis

Class: Protein modification. Proteins placed by automatic annotation (unreviewed entries).

Other members. Genes: lspA (CA13_46300, A0A5C5Z7U4)
